Phospholipid metabolism in Mesorhizobium atlanticum

Class: Lipid metabolism. Proteins placed by automatic annotation (unreviewed entries).

Member: acyl phosphate:glycerol-3-phosphate acyltransferase (EC 2.3.1.275). Genes: plsY (DPM35_21895, A0A330GME3)
  an acyl phosphate + sn-glycerol 3-phosphate = a 1-acyl-sn-glycero-3-phosphate + phosphate [RHEA:34075]
Member: phosphate acyltransferase (EC 2.3.1.274). Genes: plsX (DPM35_25305, A0A330GKQ8)
  a fatty acyl-[ACP] + phosphate = an acyl phosphate + holo-[ACP] [RHEA:42292]
